Path2Models BMID000000141403: Valine, leucine and isoleucine degradation
Organism: Burkholderia ambifaria (strain MC40-6)
33 reactions and 61 genes.
The model assigns no subsystems; reactions are grouped by the KEGG pathway of their KEGG reaction, so a group may be only a fragment of its pathway. Arrows are two-way because the pipeline did not curate directions.

reaction | equation | compartment | EC | gene rule | PMID
MNXR3946_i: succinyl-CoA:acetoacetate CoA-transferase | acetoacetate + succinyl-CoA(5-) <-> acetoacetyl-CoA(4-) + succinate(2-) | intracellular | 2.8.3.5 | BamMC406_1390 or BamMC406_1391 | -
MNXR341_i: Acetyl-CoA:acetyl-CoA C-acetyltransferase | CoA + acetoacetyl-CoA(4-) <-> 2 acetyl-CoA(4-) | intracellular | 2.3.1.16, 2.3.1.9 | BamMC406_0472 or BamMC406_1701 or BamMC406_1822 or BamMC406_2691 or BamMC406_5531 or BamMC406_5725 | -
MNXR2984_i: (S)-3-hydroxy-3-methylglutaryl-CoA acetoacetate-lyase (acetyl-CoA-forming) | acetoacetate + acetyl-CoA(4-) <-> (3S)-3-hydroxy-3-methylglutaryl-CoA(5-) | intracellular | 4.1.3.4 | BamMC406_1622 or BamMC406_2870 or BamMC406_5348 or BamMC406_5984 or MetaCyc_GH38_2942_MONOMER | -
MNXR31881_i: (S)-3-Hydroxy-3-methylglutaryl-CoA hydro-lyase (trans-3-methylglutaconyl-CoA-forming) | H2O + 3-methylglutaconyl-CoA <-> (3S)-3-hydroxy-3-methylglutaryl-CoA(5-) | intracellular | 4.2.1.18 | BamMC406_4421 or BamMC406_5119 | -
MNXR342_i: acetyl-CoA:propanoyl-CoA 2-C-acetyltransferase | CoA + 2-methylacetoacetyl-CoA(4-) <-> acetyl-CoA(4-) + propionyl-CoA(4-) | intracellular | 2.3.1.16, 2.3.1.9 | BamMC406_2637 | -
MNXR3609_i: (S)-Methylmalonate semialdehyde:NAD+ oxidoreductase (CoA-propanoylating) | CoA + NAD(+) + (S)-methylmalonate semialdehyde <-> NADH(2-) + CO(2) + propionyl-CoA(4-) | intracellular | 1.2.1.27 | BamMC406_1351 or BamMC406_3949 or BamMC406_4204 or BamMC406_4812 or BamMC406_4902 | -
MNXR60447_i: R07603 | 2 H(+) + (S)-3-methyl-2-oxovalerate + Thiamine diphosphate <-> CO(2) + 2-Methyl-1-hydroxybutyl-TPP | intracellular | 1.2.4.4 | BamMC406_1134 or BamMC406_1135 or BamMC406_1136 or BamMC406_1137 or BamMC406_1432 or BamMC406_2045 | -
MNXR60448_i: R07604 | H(+) + [Dihydrolipoyllysine-residue (2-methylpropanoyl)transferase] S-(2-methylbutanoyl)dihydrolipoyllysine + Thiamine diphosphate <-> 2-Methyl-1-hydroxybutyl-TPP + Enzyme N6-(lipoyl)lysine | intracellular | 1.2.4.4 | BamMC406_1134 or BamMC406_1135 or BamMC406_1136 or BamMC406_1137 or BamMC406_1432 or BamMC406_2045 | -
MNXR60456_i: enzyme N6-(dihydrolipoyl)lysine:NAD+ oxidoreductase | H(+) + NADH(2-) + Enzyme N6-(lipoyl)lysine <-> dihydrolipoylprotein + NAD(+) | intracellular | 1.8.1.4 | BamMC406_1137 or BamMC406_1432 or BamMC406_2045 or BamMC406_1430 or BamMC406_1431 or BamMC406_1134 or BamMC406_1135 or BamMC406_1136 or BamMC406_1748 or BamMC406_1749 or BamMC406_1750 or BamMC406_2046 or BamMC406_2047 or BamMC406_3310 | -
MNXR59455_i: (S)-2-methylbutanoyl-CoA:enzyme N6-(dihydrolipoyl)lysine S-(2-methylbutanoyl)transferase | dihydrolipoylprotein + 2-methylbutanoyl-CoA <-> CoA + [Dihydrolipoyllysine-residue (2-methylpropanoyl)transferase] S-(2-methylbutanoyl)dihydrolipoyllysine | intracellular | 2.3.1.168 | BamMC406_1136 or BamMC406_1134 or BamMC406_1135 or BamMC406_1137 or BamMC406_1432 or BamMC406_2045 | -
MNXR15106_i: 2-methylpropanoyl-CoA:enzyme N6-(dihydrolipoyl)lysine S-(2-methylpropanoyl)transferase | dihydrolipoylprotein + isobutyryl-CoA <-> CoA + [Dihydrolipoyllysine-residue (2-methylpropanoyl)transferase] S-(2-methylpropanoyl)dihydrolipoyllysine | intracellular | 2.3.1.168 | BamMC406_1136 | -
MNXR60444_i: R07600 | H(+) + [Dihydrolipoyllysine-residue (2-methylpropanoyl)transferase] S-(2-methylpropanoyl)dihydrolipoyllysine + Thiamine diphosphate <-> 2-Methyl-1-hydroxypropyl-TPP + Enzyme N6-(lipoyl)lysine | intracellular | 1.2.4.4 | BamMC406_1134 or BamMC406_1135 | -
MNXR60443_i: R07599 | 2 H(+) + 3-methyl-2-oxobutanoate + Thiamine diphosphate <-> CO(2) + 2-Methyl-1-hydroxypropyl-TPP | intracellular | 1.2.4.4 | BamMC406_1134 or BamMC406_1135 | -
MNXR60445_i: R07601 | 2 H(+) + 4-methyl-2-oxopentanoate + Thiamine diphosphate <-> CO(2) + 3-Methyl-1-hydroxybutyl-TPP | intracellular | 1.2.4.4 | BamMC406_1134 or BamMC406_1135 | -
MNXR60446_i: R07602 | H(+) + [Dihydrolipoyllysine-residue (2-methylpropanoyl)transferase] S-(3-methylbutanoyl)dihydrolipoyllysine + Thiamine diphosphate <-> 3-Methyl-1-hydroxybutyl-TPP + Enzyme N6-(lipoyl)lysine | intracellular | 1.2.4.4 | BamMC406_1134 or BamMC406_1135 | -
MNXR15557_i: 3-methylbutanoyl-CoA:enzyme N6-(dihydrolipoyl)lysine S-(3-methylbutanoyl)transferase | dihydrolipoylprotein + isovaleryl-CoA <-> CoA + [Dihydrolipoyllysine-residue (2-methylpropanoyl)transferase] S-(3-methylbutanoyl)dihydrolipoyllysine | intracellular | 2.3.1.168 | BamMC406_1136 | -
MNXR15472_i: (S)-Methylmalonate semialdehyde:NAD+ oxidoreductase | H2O + NAD(+) + (S)-methylmalonate semialdehyde <-> 2 H(+) + NADH(2-) + methylmalonate(2-) | intracellular | 1.2.1.3 | BamMC406_0134 or BamMC406_2328 or BamMC406_5160 or BamMC406_5802 or BamMC406_6123 | -
MNXR2960_i: 3-Hydroxy-2-methylpropanoate:NAD+ oxidoreductase | 3-hydroxy-2-isobutyrate + NAD(+) <-> H(+) + NADH(2-) + (S)-methylmalonate semialdehyde | intracellular | 1.1.1.31, 1.1.1.35 | BamMC406_3948 or BamMC406_4901 or BamMC406_5073 or BamMC406_5629 or MetaCyc_GH38_4025_MONOMER or MetaCyc_GH38_4978_MONOMER or MetaCyc_GH38_5151_MONOMER | -
MNXR6030_i: L-Alanine:3-oxopropanoate aminotransferase | L-alanine zwitterion + (S)-methylmalonate semialdehyde <-> (S)-3-aminoisobutyric acid zwitterion + pyruvate | intracellular | 2.6.1.18 | BamMC406_4203 | -
MNXR30457_i: L-3-amino-isobutanoate:2-oxoglutarate aminotransferase | 2-oxoglutarate + (S)-3-aminoisobutyric acid zwitterion <-> L-glutamate + (S)-methylmalonate semialdehyde | intracellular | 2.6.1.22 | MetaCyc_GH38_5324_MONOMER | -
MNXR32586_i: L-Valine:2-oxoglutarate aminotransferase | 3-methyl-2-oxobutanoate + L-glutamate <-> L-valine zwitterion + 2-oxoglutarate | intracellular | 2.6.1.42, 2.6.1.6 | BamMC406_2551 or BamMC406_6122 or BamMC406_1765 or MetaCyc_GH38_2621_MONOMER or MetaCyc_GH38_6210_MONOMER | -
MNXR31743_i: L-Isoleucine:2-oxoglutarate aminotransferase | 2-oxoglutarate + L-isoleucine zwitterion <-> (S)-3-methyl-2-oxovalerate + L-glutamate | intracellular | 2.6.1.42, 2.6.1.67 | BamMC406_2551 or BamMC406_6122 or MetaCyc_GH38_2621_MONOMER or MetaCyc_GH38_6210_MONOMER | -
MNXR5949_i: L-Isoleucine:oxygen oxidoreductase (deaminating) | H2O + L-isoleucine zwitterion + dioxygen <-> NH4(+) + hydrogen peroxide + (S)-3-methyl-2-oxovalerate | intracellular | 1.4.3.2 | BamMC406_2551 or BamMC406_6122 | -
MNXR5732_i: L-leucine:NAD+ oxidoreductase (deaminating) | H(+) + NADH(2-) + NH4(+) + 4-methyl-2-oxopentanoate <-> L-leucine zwitterion + H2O + NAD(+) | intracellular | 1.4.1.9 | BamMC406_2551 or BamMC406_6122 | -
MNXR31792_i: L-Leucine:2-oxoglutarate aminotransferase | 4-methyl-2-oxopentanoate + L-glutamate <-> L-leucine zwitterion + 2-oxoglutarate | intracellular | 2.6.1.42, 2.6.1.6, 2.6.1.67 | BamMC406_2551 or BamMC406_6122 or MetaCyc_GH38_2621_MONOMER or MetaCyc_GH38_6210_MONOMER | -
MNXR14818_i: L-Valine:NAD+ oxidoreductase(deaminating) | H(+) + NADH(2-) + NH4(+) + 3-methyl-2-oxobutanoate <-> L-valine zwitterion + H2O + NAD(+) | intracellular | 1.4.1.23, 1.4.1.9 | BamMC406_1765 or BamMC406_2551 or BamMC406_6122 | -
MNXR35990_i: 3-Methylcrotonoyl-CoA:carbon-dioxide ligase (ADP-forming) | H(+) + ADP + phosphate + 3-methylglutaconyl-CoA <-> ATP + 3-methylbut-2-enoyl-CoA + bicarbonate | intracellular | 6.4.1.4 | BamMC406_5118 or BamMC406_5120 | -
MNXR5605_i: 3-Hydroxyisopentyl-CoA hydro-lyase | H2O + 3-methylbut-2-enoyl-CoA <-> 3-hydroxyisovaleryl-CoA | intracellular | 4.2.1.17 | BamMC406_0474 or BamMC406_2823 | -
MNXR54968_i: 3-methylbutanoyl-CoA:(acceptor) 2,3-oxidoreductase | H(+) + isovaleryl-CoA + FAD <-> H(+) + FADH2 + 3-methylbut-2-enoyl-CoA | intracellular | 1.3.8.4, 1.3.8.7, 1.3.99.10, 1.3.99.3 | BamMC406_5121 or BamMC406_4110 or BamMC406_5974 | -
MNXR1873_i: (2S,3S)-3-Hydroxy-2-methylbutanoyl-CoA hydro-liase | H2O + 2-methylbut-2-enoyl-CoA <-> (2S,3S)-3-hydroxy-2-methylbutanoyl-CoA(4-) | intracellular | 4.2.1.17 | BamMC406_0474 or BamMC406_2823 | -
MNXR32870_i: (S)-3-Hydroxyisobutyryl-CoA hydro-lyase | H2O + methacrylyl-CoA <-> (S)-3-hydroxyisobutyryl-CoA | intracellular | 4.2.1.17 | BamMC406_0474 or BamMC406_2823 | -
MNXR59384_i: 2-methylpropanoyl-CoA:(acceptor) 2,3-oxidoreductase | AH2 + methacrylyl-CoA <-> isobutyryl-CoA + an oxidized electron acceptor | intracellular | 1.3.8.1, 1.3.8.7, 1.3.99.-, 1.3.99.12 | BamMC406_4110 or BamMC406_5974 | -
MNXR57763_i: (S)-2-methylbutanoyl-CoA:acceptor 2,3-oxidoreductase | AH2 + 2-methylbut-2-enoyl-CoA <-> 2-methylbutanoyl-CoA + an oxidized electron acceptor | intracellular | 1.3.8.1, 1.3.8.7, 1.3.99.12, 1.3.99.2, 1.3.99.3 | BamMC406_4110 or BamMC406_5974 | -

Genes: BamMC406_1137, BamMC406_1432, BamMC406_2045, BamMC406_1430, BamMC406_1431, BamMC406_1134, BamMC406_1135, BamMC406_1136, BamMC406_1748, BamMC406_1749, BamMC406_1750, BamMC406_2046, BamMC406_2047, BamMC406_3310, BamMC406_0472, BamMC406_1701, BamMC406_1822, BamMC406_2691, BamMC406_5531, BamMC406_5725, BamMC406_1622, BamMC406_2870, BamMC406_5348, BamMC406_5984, MetaCyc_GH38_2942_MONOMER, BamMC406_1390, BamMC406_1391, BamMC406_4421, BamMC406_5119, BamMC406_5118, BamMC406_5120, BamMC406_0474, BamMC406_2823, BamMC406_5121, BamMC406_4110, BamMC406_5974, BamMC406_2551, BamMC406_6122, BamMC406_1765, MetaCyc_GH38_2621_MONOMER, MetaCyc_GH38_6210_MONOMER, BamMC406_2637, BamMC406_0134, BamMC406_2328, BamMC406_5160, BamMC406_5802, BamMC406_6123, BamMC406_1351, BamMC406_3949, BamMC406_4204, BamMC406_4812, BamMC406_4902, BamMC406_3948, BamMC406_4901, BamMC406_5073, BamMC406_5629, MetaCyc_GH38_4025_MONOMER, MetaCyc_GH38_4978_MONOMER, MetaCyc_GH38_5151_MONOMER, BamMC406_4203, MetaCyc_GH38_5324_MONOMER